Pathway: Cationic antimicrobial peptide (CAMP) resistance - Luteimonas fraxinea
KEGG pathway lfx01503
Organism: Luteimonas fraxinea (Prokaryotes > Bacteria > other Gammaproteobacteria > Luteimonas)
Genes are placed on KEGG's reference pathway by orthology. The organism may not use every step.
Class: Human Diseases > Drug resistance: antimicrobial

## Interactions and regulation (reference wiring, genes placed by orthology)
  C18G peptide activates LU699_11580 [phoQ].
  LU699_11580 [phoQ] activates LU699_11575 [phoP].
  LU699_00565 [acrA] group (LU699_00565 [acrA], LU699_00575 [acrA], LU699_01700 [acrA], LU699_12900 [acrA]) binds LU699_00560 [acrB] group (LU699_00560 [acrB], LU699_00580 [acrB], LU699_01695 [acrB], LU699_12905 [acrB]).
  The complex of LU699_00565 [acrA] group + LU699_00560 [acrB] group binds LU699_10530 [tolC].
  lpxA activates KDO2-lipid A.

## Genes
  LU699_11580: ATP-binding protein [K07637; EC 2.7.13.3]
  LU699_11575: response regulator transcription factor [K07660]
  LU699_06990: phosphoethanolamine transferase [K03760; EC 2.7.8.43]
  LU699_14345: N-acetylmuramoyl-L-alanine amidase [K01448; EC 3.5.1.28]
  LU699_07190: thiol:disulfide interchange protein DsbA/DsbL [K03673; EC 1.8.4.15]
  LU699_07195: thiol:disulfide interchange protein DsbA/DsbL [K03673; EC 1.8.4.15]
  LU699_00565: efflux RND transporter periplasmic adaptor subunit [K03585]
  LU699_00575: efflux RND transporter periplasmic adaptor subunit [K03585]
  LU699_01700: efflux RND transporter periplasmic adaptor subunit [K03585]
  LU699_12900: efflux RND transporter periplasmic adaptor subunit [K03585]
  LU699_00560: multidrug efflux RND transporter permease subunit [K18138]
  LU699_00580: efflux RND transporter permease subunit [K18138]
  LU699_01695: efflux RND transporter permease subunit [K18138]
  LU699_12905: efflux RND transporter permease subunit [K18138]
  LU699_10530: TolC family outer membrane protein [K12340]
  lpxA (LU699_02025): acyl-ACP--UDP-N-acetylglucosamine O-acyltransferase [K00677; EC 2.3.1.129]
  mprF (LU699_01535): bifunctional lysylphosphatidylglycerol flippase/synthetase MprF [K14205; EC 2.3.2.3]
